Organism: Miscanthus sinensis
Source: MapMan bin assignment (PLAZA 5.0)

Genes assigned to this bin (4):
Misin09G029300, Misin10G037600, Misin11G213600, Misin12G204100

MapMan bin: Protein biosynthesis > ribosome biogenesis > large ribosomal subunit (LSU) > LSU proteome > component RPL3
Identifier: 17.1.2.1.1
Parent bin: Protein biosynthesis > ribosome biogenesis > large ribosomal subunit (LSU) > LSU proteome
